Organism: Phyllostachys edulis
Source: MapMan bin assignment (PLAZA 5.0)

Genes assigned to this bin (1):
- PH02Gene31569

MapMan bin: External stimuli response > symbiont > symbiosis signalling pathway > symbiosis factor (VAPYRIN)
Identifier: 26.10.1.10
Parent bin: External stimuli response > symbiont > symbiosis signalling pathway
